MapMan bin: Lipid metabolism > fatty acid metabolism > mitochondrial fatty acid synthase (mtFAS) system > acyl carrier protein (mtACP)
Species: Marchantia polymorpha
Database: MapMan bin assignment (MapMan store resource 538)
Identifier: 5.1.5.1
Parent bin: Lipid metabolism > fatty acid metabolism > mitochondrial fatty acid synthase (mtFAS) system

Genes assigned to this bin (2):
- mapoly0004s0024
- mapoly0022s0108
